# Folate transport and metabolism - Candidatus Protochlamydia naegleriophila
KEGG pathway pnl04981
Organism: Candidatus Protochlamydia naegleriophila (Prokaryotes > Bacteria > Chlamydiota > Protochlamydia)
Genes are placed on KEGG's reference pathway by orthology. The organism may not use every step.
Class: Organismal Systems > Digestive system

Genes
- PNK_0005: putative 5-formyltetrahydrofolate cyclo-ligase [K01934; EC 6.3.3.2]
- glyA (PNK_1921): serine hydroxymethyltransferase [K00600; EC 2.1.2.1]
